# C.cajan_43040 targets

Organism: Cajanus cajan
Source: PlantRegMap
Method: promoter scan with the factor's binding motif, no further support

Genes with the motif in their promoter (241):
C.cajan_00318, C.cajan_00329, C.cajan_01216, C.cajan_01920, C.cajan_02041, C.cajan_02229, C.cajan_02302, C.cajan_02711, C.cajan_03066, C.cajan_03184, C.cajan_03205, C.cajan_03280, C.cajan_03596, C.cajan_04440, C.cajan_04503, C.cajan_04652, C.cajan_04739, C.cajan_04770, C.cajan_05120, C.cajan_05308, C.cajan_05469, C.cajan_05655, C.cajan_05670, C.cajan_05727, C.cajan_05878,
C.cajan_06368, C.cajan_06564, C.cajan_06801, C.cajan_06993, C.cajan_07069, C.cajan_07123, C.cajan_08218, C.cajan_08801, C.cajan_09036, C.cajan_09069, C.cajan_09205, C.cajan_09206, C.cajan_09232, C.cajan_09982, C.cajan_10018, C.cajan_10057, C.cajan_10111, C.cajan_10225, C.cajan_10369, C.cajan_10711, C.cajan_10712, C.cajan_10921, C.cajan_11164, C.cajan_11540, C.cajan_11554,
C.cajan_11944, C.cajan_12368, C.cajan_12401, C.cajan_12475, C.cajan_12606, C.cajan_12635, C.cajan_12647, C.cajan_12677, C.cajan_12715, C.cajan_12914, C.cajan_12979, C.cajan_13058, C.cajan_13132, C.cajan_13646, C.cajan_13768, C.cajan_13796, C.cajan_13886, C.cajan_14181, C.cajan_14720, C.cajan_15110, C.cajan_15121, C.cajan_15422, C.cajan_15507, C.cajan_15780, C.cajan_16099,
C.cajan_16163, C.cajan_16240, C.cajan_16534, C.cajan_16587, C.cajan_16694, C.cajan_16713, C.cajan_16748, C.cajan_16783, C.cajan_16856, C.cajan_16895, C.cajan_16991, C.cajan_17238, C.cajan_17495, C.cajan_17620, C.cajan_17733, C.cajan_17811, C.cajan_17838, C.cajan_17972, C.cajan_18345, C.cajan_18511, C.cajan_18512, C.cajan_18682, C.cajan_18705, C.cajan_18706, C.cajan_18818,
C.cajan_18992, C.cajan_19369, C.cajan_19423, C.cajan_19471, C.cajan_19701, C.cajan_19827, C.cajan_19948, C.cajan_19955, C.cajan_20342, C.cajan_20443, C.cajan_20731, C.cajan_21166, C.cajan_21188, C.cajan_21204, C.cajan_21580, C.cajan_22267, C.cajan_22268, C.cajan_22361, C.cajan_22676, C.cajan_22900, C.cajan_22921, C.cajan_22953, C.cajan_23266, C.cajan_23540, C.cajan_23552,
C.cajan_23688, C.cajan_24286, C.cajan_24438, C.cajan_24536, C.cajan_25104, C.cajan_25477, C.cajan_25715, C.cajan_25794, C.cajan_26120, C.cajan_26838, C.cajan_26857, C.cajan_26948, C.cajan_26953, C.cajan_27930, C.cajan_27976, C.cajan_28187, C.cajan_28211, C.cajan_28214, C.cajan_28361, C.cajan_28858, C.cajan_29044, C.cajan_29130, C.cajan_29438, C.cajan_29532, C.cajan_29559,
C.cajan_29816, C.cajan_29833, C.cajan_29904, C.cajan_30103, C.cajan_30468, C.cajan_30540, C.cajan_31276, C.cajan_31383, C.cajan_31403, C.cajan_31429, C.cajan_31560, C.cajan_31584, C.cajan_31873, C.cajan_32010, C.cajan_32013, C.cajan_32080, C.cajan_32639, C.cajan_33657, C.cajan_34054, C.cajan_34458, C.cajan_34611, C.cajan_34698, C.cajan_34815, C.cajan_34818, C.cajan_34901,
C.cajan_34904, C.cajan_34995, C.cajan_34998, C.cajan_35024, C.cajan_35401, C.cajan_35506, C.cajan_35840, C.cajan_35862, C.cajan_36127, C.cajan_36250, C.cajan_37730, C.cajan_37880, C.cajan_38013, C.cajan_38043, C.cajan_38119, C.cajan_38179, C.cajan_38272, C.cajan_38885, C.cajan_38945, C.cajan_39176, C.cajan_39183, C.cajan_39247, C.cajan_39787, C.cajan_40087, C.cajan_40276,
C.cajan_41145, C.cajan_41154, C.cajan_41455, C.cajan_41571, C.cajan_41755, C.cajan_41951, C.cajan_42051, C.cajan_42284, C.cajan_42818, C.cajan_42871, C.cajan_42970, C.cajan_43031, C.cajan_43393, C.cajan_43480, C.cajan_43905, C.cajan_44415, C.cajan_44528, C.cajan_44556, C.cajan_44676, C.cajan_45040, C.cajan_45145, C.cajan_45194, C.cajan_45312, C.cajan_45322, C.cajan_45323,
C.cajan_45467, C.cajan_45693, C.cajan_45694, C.cajan_46032, C.cajan_46566, C.cajan_46752, C.cajan_46900, C.cajan_46925, C.cajan_46926, C.cajan_47042, C.cajan_47054, C.cajan_47352, C.cajan_47388, C.cajan_47558, C.cajan_47636, C.cajan_48225
